Inorganic Ion Transport and Metabolism in Niabella aurantiaca DSM 17617
Subsystem of EMBL GEMs Niabella aurantiaca DSM 17617, a genome-scale metabolic model of Niabella aurantiaca DSM 17617. It holds 23 reactions and 13 genes.
The model file names no subsystems; reactions are grouped by the subsystem or pathway that their identifiers have in BiGG, VMH, KEGG or MetaCyc, so a group may be only a fragment of its pathway.

1. Chloride transport out via proton antiport (2:1) (periplasm) (CLt3_2pp)
   H+ [cytosol] + 2 Chloride [periplasm] -> 2 Chloride [cytosol] + H+ [periplasm]
   Genes: WP_018631134.1

2. Cobalt (Co+2) transport out via proton antiport (periplasm) (COBALT2t3pp)
   Co2+ [cytosol] + H+ [periplasm] -> H+ [cytosol] + Co2+ [periplasm]
   Genes: WP_018630647.1

3. Cuprous Oxidase (Cu+1) (CU1Opp), EC 1.16.3
   4 Cu+ + 4 H+ + O2 -> 4 Cu2+ + 2 H2O  (periplasm)
   Genes: WP_018628576.1

4. Copper transport in via permease (no H+) (CU2tpp)
   Cu2+ [periplasm] -> Cu2+ [cytosol]

5. Fe-enterobactin transport via ABC system (periplasm) (FEENTERabcpp), EC 3.6.3.34
   ATP [cytosol] + H2O [cytosol] + Fe-enterobactin [periplasm] -> ADP [cytosol] + Fe-enterobactin [cytosol] + H+ [cytosol] + Phosphate [cytosol]

6. Fe-enterobactin reduction (Fe(III)-unloading) (FEENTERR1)
   Flavin adenine dinucleotide reduced + 2 Fe-enterobactin -> 2 Enterochelin + Flavin adenine dinucleotide oxidized + 2 Fe2+ + 2 H+  (cytosol)

7. Iron (Fe+2) transport out via proton antiport (periplasm) (FE2t3pp)
   Fe2+ [cytosol] + H+ [periplasm] -> H+ [cytosol] + Fe2+ [periplasm]
   Genes: WP_018630647.1

8. Iron (II) transport via ABC system (periplasm) (FE2abcpp)
   ATP [cytosol] + H2O [cytosol] + Fe2+ [periplasm] -> ADP [cytosol] + Fe2+ [cytosol] + H+ [cytosol] + Phosphate [cytosol]
   Genes: WP_018627568.1

9. Ferroxidase (FEROpp), EC 1.16.3.1
   4 Fe2+ + 4 H+ + O2 -> 4 Fe3+ + 2 H2O  (periplasm)
   Genes: WP_018628576.1

10. Enterochelin transport (secretion periplasm) (FEENTERtex)
   Enterochelin [periplasm] + H+ [periplasm] -> H+ [cytosol] + Enterochelin [extracellular space]
   Genes: WP_018629401.1

11. Magnesium (Mg+2) ABC transporter (ubtake, periplasm) (MG2uabcpp), EC 3.6.3.2
   ATP [cytosol] + H2O [cytosol] + Magnesium [periplasm] -> ADP [cytosol] + H+ [cytosol] + Magnesium [cytosol] + Phosphate [cytosol]
   Genes: WP_018629443.1

12. Manganese (Mn+2) transport out via proton antiport (periplasm) (MN2t3pp)
   Mn2+ [cytosol] + H+ [periplasm] -> H+ [cytosol] + Mn2+ [periplasm]
   Genes: WP_018630647.1

13. Sodium proton antiporter (H:NA is 2) (periplasm) (NAt3_2pp)
   Sodium [cytosol] + 2 H+ [periplasm] -> 2 H+ [cytosol] + Sodium [periplasm]
   Genes: WP_040679776.1

14. Sodium transport out via proton antiport (cytoplasm to periplasm) (NAt3pp)
   Sodium [cytosol] + H+ [periplasm] -> H+ [cytosol] + Sodium [periplasm]
   Genes: WP_018626068.1 or WP_018626470.1 or WP_018628958.1

15. Ammonia reversible transport (periplasm) (NH4tpp)
   Ammonium [periplasm] <-> Ammonium [cytosol]
   Genes: WP_018630904.1 (can also be spontaneous)

16. Nickle (Ni+2) transport out via proton antiport (periplasm) (NI2t3pp)
   Nickel [cytosol] + H+ [periplasm] -> H+ [cytosol] + Nickel [periplasm]
   Genes: WP_018630647.1

17. O2 transport via diffusion (periplasm) (O2tpp)
   O2 [periplasm] <-> O2 [cytosol]
   Genes: none (spontaneous)

18. Sulfate transport in via proton symport (periplasm to cytoplasm) (SO4t2pp)
   H+ [periplasm] + Sulfate [periplasm] -> H+ [cytosol] + Sulfate [cytosol]

19. Zinc (Zn+2) transport out via proton antiport (periplasm) (ZN2t3pp)
   Zinc [cytosol] + H+ [periplasm] -> H+ [cytosol] + Zinc [periplasm]
   Genes: WP_018630647.1

20. Cadmium (Cd+2) transport out via proton antiport (periplasm) (CD2t3pp)
   Cadmium [cytosol] + H+ [periplasm] -> H+ [cytosol] + Cadmium [periplasm]
   Genes: WP_018630647.1

21. Cadmium (+2) transport in via permease (no H+) (CD2tpp)
   Cadmium [periplasm] -> Cadmium [cytosol]

22. Potassium transport in via proton symport (periplasm) (Kt2pp)
   H+ [periplasm] + Potassium [periplasm] -> H+ [cytosol] + Potassium [cytosol]
   Genes: WP_018631267.1

23. Potassium transport out via proton antiport (periplasm) (Kt3pp)
   Potassium [cytosol] + H+ [periplasm] -> H+ [cytosol] + Potassium [periplasm]
   Genes: WP_018626068.1 or WP_026309695.1

Genes: WP_018630647.1, WP_018631134.1, WP_018628576.1, WP_018627568.1, WP_018629401.1, WP_018631267.1, WP_018626068.1, WP_026309695.1, WP_018629443.1, WP_040679776.1, WP_018626470.1, WP_018628958.1, WP_018630904.1